# Carotenoid biosynthesis - Sinorhizobium medicae
KEGG pathway smd00906
Organism: Sinorhizobium medicae (Prokaryotes > Bacteria > Alphaproteobacteria > Sinorhizobium)
Derived from the reference map by orthology, which does not show that the pathway is active here.
Class: Metabolism > Metabolism of terpenoids and polyketides

Reactions:
- Geranylgeranyl diphosphate => Prephytoene diphosphate. 2 Geranylgeranyl diphosphate <=> Diphosphate + Prephytoene diphosphate (R02065, EC 2.5.1.32). Catalysed by 15-cis-phytoene synthase: Smed_1176.
- Prephytoene diphosphate => 15-cis-Phytoene. Prephytoene diphosphate <=> Diphosphate + 15-cis-Phytoene (R04218, EC 2.5.1.32). Catalysed by 15-cis-phytoene synthase: Smed_1176.
- Prephytoene diphosphate => 15-cis-Phytoene. Prephytoene diphosphate <=> all-trans-Phytoene + Diphosphate (R07270, EC 2.5.1.32). Catalysed by 15-cis-phytoene synthase: Smed_1176.
